# Oceanimonas pelagia NTOU-MSR1

Carbohydrate-active enzymes of this genome, by CAZy family (locus or protein name [GenBank protein]).
Taxonomy ID: 3028314
Lineage: cellular organisms; Bacteria; Pseudomonadati; Pseudomonadota; Gammaproteobacteria; Aeromonadales; Aeromonadaceae; Oceanimonas
Glycoside Hydrolases (GH) in 11 proteins; GlycosylTransferases (GT) in 26 proteins; Carbohydrate Esterases (CE) in 4 proteins; Carbohydrate-Binding Modules (CBM) in 4 proteins

GH3
  PU634_08510 (NagZ) [WMC12392.1]
GH19
  PU634_05235 [WMC11772.1]
GH23
  PU634_10900 (MltF) [WMC12452.1]
  PU634_03330 [WMC11407.1]
GH23+CBM50+CBM50
  PU634_03350 [WMC11411.1]
GH73
  PU634_02985 (FlgJ) [WMC11344.1]
GH103
  PU634_05700 [WMC11860.1]
  PU634_11440 (MltB) [WMC09724.1]
GHnc
  PU634_03005 [WMC11348.1]
  PU634_07635 (MltG) [WMC12220.1]
  PU634_11445 [WMC09725.1]
GT2
  PU634_14865 [WMC10340.1]
  PU634_03900 [WMC11512.1]
  PU634_12005 [WMC09834.1]
  PU634_08190 [WMC12330.1]
  PU634_08790 [WMC09227.1]
GT4
  PU634_08730 [WMC09215.1]
  PU634_03905 [WMC11513.1]
  PU634_03910 [WMC11514.1]
GT4+CE4
  PU634_14825 [WMC10332.1]
GT4+GT4+GT4
  PU634_08760 [WMC09221.1]
GT9
  PU634_14860 [WMC10339.1]
  PU634_14840 (WaaF) [WMC10335.1]
  PU634_14870 [WMC10341.1]
  PU634_14835 [WMC10334.1]
GT19
  PU634_10125 (LpxB) [WMC09472.1]
GT26
  PU634_12010 [WMC09835.1]
GT28
  PU634_13635 (MurG) [WMC10122.1]
GT30
  PU634_14845 (WaaA) [WMC10336.1]
GT32
  PU634_16745 [WMC10693.1]
GT51
  PU634_01985 [WMC11156.1]
  PU634_14180 (MrcB) [WMC10218.1]
  PU634_08150 (MtgA) [WMC12322.1]
GT107+GT107
  PU634_08845 [WMC09237.1]
GT119
  PU634_13640 (FtsW) [WMC10123.1]
  PU634_11435 (RodA) [WMC09723.1]
GTnc
  PU634_08795 [WMC09228.1]
CE4
  PU634_01100 (PuuE) [WMC10991.1]
CE9
  PU634_09095 (NagA) [WMC09285.1]
CE11
  PU634_13605 (LpxC) [WMC10116.1]
CBM50
  PU634_12490 [WMC09914.1]
  PU634_00760 [WMC10928.1]
CBM50+CBM50
  PU634_01825 [WMC11131.1]